Organism: Actinomyces bowdenii. Proteins placed by automatic annotation (unreviewed entries).

Member: enoyl-[acyl-carrier-protein] reductase (NADH) (EC 1.3.1.9). Genes: EII10_11945 (A0A3P1UNC5)
  a 2,3-saturated acyl-[ACP] + NAD(+) = a (2E)-enoyl-[ACP] + NADH + H(+) [RHEA:10240]

Pathway: mycolic acid biosynthesis (lipid metabolism) in Actinomyces bowdenii.
